Organism: Vibrio navarrensis. Proteins placed by automatic annotation (unreviewed entries).

Sub-pathway: CTP from cytidine
Step 1 of 3: uridine/cytidine kinase (EC 2.7.1.48). Genes: udk (EA26_16215, A0A099LR38)
  cytidine + ATP = CMP + ADP + H(+) [RHEA:24674]
  uridine + ATP = UMP + ADP + H(+) [RHEA:16825]

Pathway: CTP biosynthesis via salvage pathway (pyrimidine metabolism) in Vibrio navarrensis.
